Myo-inositol biosynthesis in Fusarium poae

Class: Polyol metabolism. Proteins placed by automatic annotation (unreviewed entries).

Sub-pathway: myo-inositol from D-glucose 6-phosphate
Step 1 of 2: inositol-3-phosphate synthase (EC 5.5.1.4). Genes: FPOA_02866 (A0A1B8B876)
  D-glucose 6-phosphate = 1D-myo-inositol 3-phosphate [RHEA:10716]
Step 2 of 2: inositol-phosphate phosphatase (EC 3.1.3.25). Genes: FPOA_07825 (A0A1B8ALY9), FPOA_02002 (A0A1B8B5R3)
  a myo-inositol phosphate + H2O = myo-inositol + phosphate [RHEA:24056]
